EMBL GEMs Faecalicatena fissicatena KCTC 15010: Starch and sucrose metabolism
Organism: Faecalicatena fissicatena KCTC 15010
5 reactions and 5 genes.
The model file names no subsystems; reactions are grouped by the subsystem or pathway that their identifiers have in BiGG, VMH, KEGG or MetaCyc, so a group may be only a fragment of its pathway.

- H2O + Cellobiose -> 2 D-Glucose in the cytosol. Beta-glucosidase (EC 3.2.1.74), encoded by WP_047772471.1.
- H2O + Alpha,alpha'-Trehalose 6-phosphate -> D-Fructose + D-Glucose 6-phosphate in the cytosol. Beta-fructofuranosidase, encoded by WP_047774368.1.
- H2O + Maltose 6'-phosphate -> D-Glucose 6-phosphate + D-Glucose in the cytosol. Maltose 6  phosphate glucosidase (EC 3.2.1.122), encoded by WP_047774368.1.
- H2O + Maltose -> 2 D-Glucose in the cytosol. Alpha glucosidase (EC 3.2.1.20), encoded by WP_047775478.1 or WP_047775672.1.
- Maltose + Phosphate -> D-Glucose + Beta D Glucose 1 phosphate in the cytosol. Maltose phosphorylase (EC 2.4.1.8), encoded by WP_047775251.1.